Pantothenate and CoA biosynthesis - Leptodesmis sichuanensis
KEGG pathway lsc00770
Organism: Leptodesmis sichuanensis (Prokaryotes > Bacteria > Cyanobacteriota > Leptodesmis)
Derived from the reference map by orthology, which does not show that the pathway is active here.
Class: Metabolism > Metabolism of cofactors and vitamins

[Coenzyme A biosynthesis, pantothenate => CoA (module M00120, complete in this genome)]
1. Pantothenate => D-4'-Phosphopantothenate. ATP + Pantothenate <=> ADP + D-4'-Phosphopantothenate (R03018, EC 2.7.1.33). Catalysed by type III pantothenate kinase: KIK02_22280.
2. D-4'-Phosphopantothenate => (R)-4'-Phosphopantothenoyl-L-cysteine. CTP + D-4'-Phosphopantothenate + L-Cysteine <=> CMP + Diphosphate + (R)-4'-Phosphopantothenoyl-L-cysteine (R04231, EC 6.3.2.5). Catalysed by phosphopantothenoylcysteine decarboxylase / phosphopantothenate---cysteine ligase: coaBC (KIK02_21865).
3. (R)-4'-Phosphopantothenoyl-L-cysteine => Pantetheine 4'-phosphate. (R)-4'-Phosphopantothenoyl-L-cysteine <=> Pantetheine 4'-phosphate + CO2 (R03269, EC 4.1.1.36). Catalysed by phosphopantothenoylcysteine decarboxylase / phosphopantothenate---cysteine ligase: coaBC.
4. Pantetheine 4'-phosphate <=> Dephospho-CoA. ATP + Pantetheine 4'-phosphate <=> Diphosphate + Dephospho-CoA (R03035, EC 2.7.7.3). Catalysed by pantetheine-phosphate adenylyltransferase: coaD (KIK02_03170).
5. Dephospho-CoA => CoA. ATP + Dephospho-CoA <=> ADP + CoA (R00130, EC 2.7.1.24). Catalysed by dephospho-CoA kinase: coaE (KIK02_19650).

[Pantothenate biosynthesis, valine/L-aspartate => pantothenate (module M00119, partly present)]
1. L-Valine <=> 3-Methyl-2-oxobutanoic acid. L-Valine + 2-Oxoglutarate <=> 3-Methyl-2-oxobutanoic acid + L-Glutamate (R01214, EC 2.6.1.42). Catalysed by branched-chain amino acid aminotransferase: KIK02_16230.
2. 3-Methyl-2-oxobutanoic acid => 2-Dehydropantoate. 5,10-Methylenetetrahydrofolate + 3-Methyl-2-oxobutanoic acid + H2O <=> Tetrahydrofolate + 2-Dehydropantoate (R01226, EC 2.1.2.11). Catalysed by 3-methyl-2-oxobutanoate hydroxymethyltransferase: panB (KIK02_22040).
3. 2-Dehydropantoate <=> (R)-Pantoate. Reaction R02472. No gene is listed for this step.
4. New starting compound: L-Aspartate => beta-Alanine. L-Aspartate <=> beta-Alanine + CO2 (R00489, EC 4.1.1.11). Catalysed by aspartate 1-decarboxylase: KIK02_07445.
5. (R)-Pantoate + beta-Alanine => Pantothenate. ATP + (R)-Pantoate + beta-Alanine <=> AMP + Diphosphate + Pantothenate (R02473, EC 6.3.2.1). Catalysed by pantoate ligase / CMP/dCMP kinase: panC (KIK02_22635).

[Further reactions]
3-Aminopropanal => beta-Alanine. 3-Aminopropanal + NAD+ + H2O <=> beta-Alanine + NADH + H+ (R00904, EC 1.2.1.3). Catalysed by aldehyde dehydrogenase (NAD+): KIK02_04275.
CoA + Apo-[acyl-carrier protein] => Acyl-carrier protein + Adenosine 3',5'-bisphosphate. CoA + Apo-[acyl-carrier protein] <=> Adenosine 3',5'-bisphosphate + Acyl-carrier protein (R01625, EC 2.7.8.-). Catalysed by 4'-phosphopantetheinyl transferase: KIK02_15280.
Pyruvate => (S)-2-Acetolactate. (S)-2-Acetolactate + CO2 <=> 2 Pyruvate (R00226, EC 2.2.1.6). Catalysed by acetolactate synthase I/II/III large subunit: KIK02_16185, ilvB (KIK02_22735); acetolactate synthase I/III small subunit: ilvN (KIK02_07270).
(S)-2-Acetolactate => (R)-2,3-Dihydroxy-3-methylbutanoate. (R)-2,3-Dihydroxy-3-methylbutanoate + NADP+ <=> (S)-2-Acetolactate + NADPH + H+ (R04439, EC 1.1.1.86). Catalysed by ketol-acid reductoisomerase: ilvC (KIK02_13715).
(R)-2,3-Dihydroxy-3-methylbutanoate => 3-Methyl-2-oxobutanoic acid. (R)-2,3-Dihydroxy-3-methylbutanoate <=> 3-Methyl-2-oxobutanoic acid + H2O (R04441, EC 4.2.1.9). Catalysed by dihydroxy-acid dehydratase: ilvD (KIK02_00600).
3-Ureidopropionate => beta-Alanine. 3-Ureidopropionate + H2O <=> beta-Alanine + CO2 + Ammonia (R00905, EC 3.5.1.6). Catalysed by beta-ureidopropionase / N-carbamoyl-L-amino-acid hydrolase: KIK02_17915.
Pantetheine => Pantetheine 4'-phosphate. ATP + Pantetheine <=> ADP + Pantetheine 4'-phosphate (R02971, EC 2.7.1.33). Catalysed by type III pantothenate kinase: KIK02_22280.
N-((R)-Pantothenoyl)-L-cysteine => (R)-4'-Phosphopantothenoyl-L-cysteine. ATP + N-((R)-Pantothenoyl)-L-cysteine <=> ADP + (R)-4'-Phosphopantothenoyl-L-cysteine (R04391, EC 2.7.1.33). Catalysed by type III pantothenate kinase: KIK02_22280.

[Modules complete in this genome]
Valine/isoleucine biosynthesis, pyruvate => valine / 2-oxobutanoate => isoleucine (M00019)
Coenzyme A biosynthesis, pantothenate => CoA (M00120)
